Organism: Pan troglodytes

Ligands in cell-cell communication lists:
1. ADAMTS13: listed by ConnectomeDB2025; inferred from the human pair; PMID 29296945
2. TNFSF12: listed by ConnectomeDB2025; inferred from the human pair; PMID 19473660

Receptor: CD163